# Solute transport > carrier-mediated transport > OPT family > iron chelator transporter (YSL)

Organism: Lotus japonicus
Source: MapMan bin assignment (PLAZA 5.0)

Genes assigned to this bin (8):
Lj2g0025414 Lj5g0024145 Lj2g0020275 Lj2g0018109 Lj6g0027804 Lj1g0010827 Lj1g0019171 Lj5g0010665

Identifier: 24.2.10.1
Parent bin: Solute transport > carrier-mediated transport > OPT family
